Carbohydrate-active enzymes of one genome, by CAZy family (locus or protein name [GenBank protein]).
Glycoside Hydrolases (GH) in 19 proteins; GlycosylTransferases (GT) in 27 proteins; Carbohydrate Esterases (CE) in 6 proteins; Carbohydrate-Binding Modules (CBM) in 3 proteins

GH3 (1): NY039_10675 [UWE96244.1]
GH13 (2): NY039_02390 [UWE96845.1]; NY039_05210 [UWE97368.1]
GH18 (1): NY039_10760 (fragment) [UWE96261.1]
GH25 (2): NY039_11290 [UWE96353.1]; NY039_03960 [UWE97133.1]
GH32 (1): NY039_04825 [UWE97294.1]
GH33 (2): NY039_02445 [UWE97537.1]; NY039_01415 [UWE96671.1]
GH76 (1): NY039_10270 [UWE97612.1]
GH77 (1): NY039_08465 (MalQ) [UWE95858.1]
GHnc (5): NY039_04455 [UWE97224.1]; NY039_10315 [UWE96184.1]; NY039_03575 [UWE97058.1]; NY039_04260 [UWE97188.1]; NY039_03665 [UWE97076.1]
GT1 (1): NY039_10200 (fragment) [UWE96165.1]
GT2 (4): NY039_00795 [UWE96564.1]; NY039_10820 [UWE96273.1]; NY039_06065 [UWE97516.1]; NY039_03155 [UWE96984.1]
GT4 (6): NY039_07985 [UWE95769.1]; NY039_04835 (GlgA) [UWE97296.1]; NY039_01665 (MshA) [UWE96714.1]; NY039_10705 [UWE96250.1]; NY039_06830 [UWE95555.1]; NY039_01860 [UWE96750.1]
GT20 (1): NY039_09555 [UWE96044.1]
GT28 (1): NY039_07875 (MurG) [UWE95748.1]
GT35 (1): NY039_07645 [UWE95704.1]
GT39 (1): NY039_04230 [UWE97183.1]
GT51 (2): NY039_01250 [UWE96640.1]; NY039_11230 [UWE96341.1]
GT53 (1): NY039_00750 [UWE96556.1]
GT81 (1): NY039_04805 [UWE97290.1]
GT85 (1): NY039_00755 [UWE97520.1]
GT87 (3): NY039_10795 [UWE96268.1]; NY039_11060 [UWE97619.1]; NY039_09925 [UWE96115.1]
GT89 (1): NY039_10805 [UWE96270.1]
GT119 (2): NY039_07880 (FtsW) [UWE95749.1]; NY039_00270 [UWE96469.1]
GTnc (1): NY039_01100 [UWE96614.1]
CE1 (2): NY039_10800 [UWE96269.1]; NY039_10790 [UWE96267.1]
CE4 (1): NY039_00875 [UWE96575.1]
CE9 (1): NY039_02340 [UWE96835.1]
CE14 (2): NY039_04735 (MshB) [UWE97278.1]; NY039_04515 (McA) [UWE97235.1]
CBM48+GH13 (3): NY039_05205 (GlgB) [UWE97367.1]; NY039_07740 (GlgX) [UWE95722.1]; NY039_04385 (PulA) [UWE97212.1]

The entry described above is Corynebacterium diphtheriae bv. mitis 824/20.